Selenocysteinyl-tRNA(Sec) biosynthesis in Thermomonas haemolytica

Class: Aminoacyl-tRNA biosynthesis. Proteins placed by automatic annotation (unreviewed entries).

Sub-pathway: L-seryl-tRNA(Sec) from L-serine and tRNA(Sec)
Step 1 of 1: serine--tRNA ligase (EC 6.1.1.11). Genes: serS (EDC34_104232, A0A4R3NBK5)
  tRNA(Ser) + L-serine + ATP = L-seryl-tRNA(Ser) + AMP + diphosphate + H(+) [RHEA:12292]
  tRNA(Sec) + L-serine + ATP = L-seryl-tRNA(Sec) + AMP + diphosphate + H(+) [RHEA:42580]
